L-lysine biosynthesis via AAA pathway in Streptomyces dysideae

Class: Amino-acid biosynthesis. Proteins placed by automatic annotation (unreviewed entries).

Sub-pathway: L-lysine from L-alpha-aminoadipate (fungal route)
Step 3 of 3: saccharopine dehydrogenase (NAD(+), L-lysine-forming) (EC 1.5.1.7). Genes: AQJ91_47105 (A0A101UPG0)
  L-saccharopine + NAD(+) + H2O = L-lysine + 2-oxoglutarate + NADH + H(+) [RHEA:12440]
